Transport, Outer Membrane Porin in Simiduia agarivorans SA1 DSM 21679
Subsystem of EMBL GEMs Simiduia agarivorans SA1 DSM 21679, a genome-scale metabolic model of Simiduia agarivorans SA1 DSM 21679. It holds 143 reactions and 4 genes.
The model file names no subsystems; reactions are grouped by the subsystem or pathway that their identifiers have in BiGG, VMH, KEGG or MetaCyc, so a group may be only a fragment of its pathway.

1. Dihydroxyphenylacetaldehyde transport via diffusion (extracellular to periplasm)
   3,4-Dihydroxyphenylacetaldehyde [extracellular space] ⇌ 3,4-Dihydroxyphenylacetaldehyde [periplasm]
   Genes: WP_015048977.1

2. LalaDgluMdap (tripeptide) transport via diffusion (extracellular to periplasm)
   L-alanine-D-glutamate-meso-2,6-diaminoheptanedioate [extracellular space] ⇌ L-alanine-D-glutamate-meso-2,6-diaminoheptanedioate [periplasm]
   Genes: WP_015048977.1

3. LalaDgluMdapDala (pentapeptide) transport via diffusion (extracellular to periplasm)
   L-alanine-D-glutamate-meso-2,6-diaminoheptanedioate-D-alanine [extracellular space] ⇌ L-alanine-D-glutamate-meso-2,6-diaminoheptanedioate-D-alanine [periplasm]
   Genes: WP_015048977.1

4. 5-Dehydro-D-gluconate transport via diffusion (extracellular to periplasm)
   5-Dehydro-D-gluconate [extracellular space] ⇌ 5-Dehydro-D-gluconate [periplasm]
   Genes: WP_015048977.1

5. 4-aminobutyrate transport via diffusion (extracellular to periplasm)
   4-Aminobutanoate [extracellular space] ⇌ 4-Aminobutanoate [periplasm]
   Genes: WP_015048977.1

6. Acetaldehyde transport via diffusion (extracellular to periplasm)
   Acetaldehyde [extracellular space] ⇌ Acetaldehyde [periplasm]
   Genes: WP_015048977.1

7. O-Acetyl-L-serine transport via diffusion (extracellular to periplasm)
   O-Acetyl-L-serine [extracellular space] ⇌ O-Acetyl-L-serine [periplasm]
   Genes: WP_015048977.1

8. Acetate transport via diffusion (extracellular to periplasm)
   Acetate [extracellular space] ⇌ Acetate [periplasm]
   Genes: WP_015046472.1 or WP_015047305.1 or WP_015048977.1

9. Agmatine transport via diffusion (extracellular to periplasm)
   Agmatine [extracellular space] ⇌ Agmatine [periplasm]
   Genes: WP_015048977.1

10. D-alanyl-D-alanine (DalaDala) transport via diffusion (extracellular to periplasm)
   D-Alanyl-D-alanine [extracellular space] ⇌ D-Alanyl-D-alanine [periplasm]
   Genes: WP_015048977.1

11. L-alanine transport via diffusion (extracellular to periplasm)
   L-Alanine [extracellular space] ⇌ L-Alanine [periplasm]
   Genes: WP_015048977.1

12. GlcNAc-anhMurNAc transport via diffusion (extracellular to periplasm)
   N-Acetyl-D-glucosamine(anhydrous)N-Acetylmuramic acid [extracellular space] ⇌ N-Acetyl-D-glucosamine(anhydrous)N-Acetylmuramic acid [periplasm]
   Genes: WP_015048977.1

13. L-arabinose transport via diffusion (extracellular to periplasm)
   L-Arabinose [extracellular space] ⇌ L-Arabinose [periplasm]
   Genes: WP_015048977.1

14. L-arginine transport via diffusion (extracellular to periplasm)
   L-Arginine [extracellular space] ⇌ L-Arginine [periplasm]
   Genes: WP_015048977.1

15. L-asparagine transport via diffusion (extracellular to periplasm)
   L-Asparagine [extracellular space] ⇌ L-Asparagine [periplasm]
   Genes: WP_015048977.1

16. L-aspartate transport via diffusion (extracellular to periplasm)
   L-Aspartate [extracellular space] ⇌ L-Aspartate [periplasm]
   Genes: WP_015048977.1

17. Butyrate transport via diffusion (extracellular to periplasm)
   Butyrate (n-C4:0) [extracellular space] ⇌ Butyrate (n-C4:0) [periplasm]
   Genes: WP_015046472.1 or WP_015047305.1 or WP_015048977.1

18. Calcium (Ca+2) transport via diffusion (extracellular to periplasm), EC 3.6.3.8
   Calcium [extracellular space] ⇌ Calcium [periplasm]
   Genes: WP_015046472.1 or WP_015047305.1 or WP_015048977.1

19. Cadmium (Cd+2) transport via diffusion (extracellular to periplasm)
   Cadmium [extracellular space] ⇌ Cadmium [periplasm]
   Genes: WP_015046472.1 or WP_015047305.1 or WP_015048977.1

20. L-Cysteinylglycine transport via diffusion (extracellular to periplasm)
   Cys-Gly [extracellular space] ⇌ Cys-Gly [periplasm]
   Genes: WP_015048977.1

21. Choline transport via diffusion (extracellular to periplasm)
   Choline [extracellular space] ⇌ Choline [periplasm]
   Genes: WP_015048977.1

22. Chitobiose transport via diffusion (extracellular to periplasm)
   N,N'-diacetylchitobiose [extracellular space] ⇌ N,N'-diacetylchitobiose [periplasm]
   Genes: WP_015048977.1

23. Chloride (Cl-1) transport via diffusion (extracellular to periplasm)
   Chloride [extracellular space] ⇌ Chloride [periplasm]
   Genes: WP_015046472.1 or WP_015047305.1 or WP_015048977.1

24. Chloramphenicol transport via diffusion (extracellular to periplasm)
   Chloramphenicol [extracellular space] ⇌ Chloramphenicol [periplasm]
   Genes: WP_015048977.1

25. CO2 transport via diffusion (extracellular to periplasm)
   CO2 [extracellular space] ⇌ CO2 [periplasm]
   Genes: WP_015046472.1 or WP_015047305.1 or WP_015048977.1

26. Cobalt (Co+2) transport via diffusion (extracellular to periplasm)
   Co2+ [extracellular space] ⇌ Co2+ [periplasm]
   Genes: WP_015046472.1 or WP_015047305.1 or WP_015048977.1

27. Copper (Cu+2) transport via diffusion (extracellular to periplasm)
   Cu2+ [extracellular space] ⇌ Cu2+ [periplasm]
   Genes: WP_015046472.1 or WP_015047305.1 or WP_015048977.1

28. Copper (Cu+1) transport via diffusion (extracellular to periplasm)
   Cu+ [extracellular space] ⇌ Cu+ [periplasm]
   Genes: WP_015046472.1 or WP_015047305.1 or WP_015048977.1

29. Cyanide transport via diffusion (extracellular to periplasm)
   Hydrogen cyanide [extracellular space] ⇌ Hydrogen cyanide [periplasm]
   Genes: WP_015048977.1

30. D-cysteine transport via diffusion (extracellular to periplasm)
   D-Cysteine [extracellular space] ⇌ D-Cysteine [periplasm]
   Genes: WP_015048977.1

31. L-cysteine transport via diffusion (extracellular to periplasm)
   L-Cysteine [extracellular space] ⇌ L-Cysteine [periplasm]
   Genes: WP_015048977.1

32. Cytidine transport via diffusion (extracellular to periplasm)
   Cytidine [extracellular space] ⇌ Cytidine [periplasm]
   Genes: WP_015048977.1

33. D-Alanine transport via diffusion (extracellular to periplasm)
   D-Alanine [extracellular space] ⇌ D-Alanine [periplasm]
   Genes: WP_015048977.1

34. 1,5-Diaminopentane transport via diffusion (extracellular to periplasm)
   1,5-Diaminopentane [extracellular space] ⇌ 1,5-Diaminopentane [periplasm]
   Genes: WP_015048977.1

35. D-arabinose transport via diffusion (extracellular to periplasm)
   D Arabinose [extracellular space] ⇌ D Arabinose [periplasm]
   Genes: WP_015048977.1

36. Decanoate transport via diffusion (extracellular to periplasm)
   Decanoate (n-C10:0) [extracellular space] ⇌ Decanoate (n-C10:0) [periplasm]
   Genes: WP_015048977.1

37. Dimethyl sulfoxide transport via diffusion (extracellular to periplasm)
   Dimethyl sulfoxide [extracellular space] ⇌ Dimethyl sulfoxide [periplasm]
   Genes: WP_015048977.1

38. Dimethyl sulfide transport via diffusion (extracellular to periplasm)
   Dimethyl sulfide [extracellular space] ⇌ Dimethyl sulfide [periplasm]
   Genes: WP_015048977.1

39. Dopamine transport via diffusion (extracellular to periplasm)
   Dopamine [extracellular space] ⇌ Dopamine [periplasm]
   Genes: WP_015048977.1

40. Doxorubicin transport via diffusion (extracellular to periplasm)
   Doxorubicin [extracellular space] ⇌ Doxorubicin [periplasm]
   Genes: WP_015048977.1

41. Ethanol transport via diffusion (extracellular to periplasm)
   Ethanol [extracellular space] ⇌ Ethanol [periplasm]
   Genes: WP_015046472.1 or WP_015047305.1 or WP_015048977.1

42. Formaldehyde transport via diffusion (extracellular to periplasm)
   Formaldehyde [extracellular space] ⇌ Formaldehyde [periplasm]
   Genes: WP_015048977.1

43. Iron (II) transport via diffusion (extracellular to periplasm)
   Fe2+ [extracellular space] ⇌ Fe2+ [periplasm]
   Genes: WP_015046472.1 or WP_015047305.1 or WP_015048977.1

44. Iron (III) transport via diffusion (extracellular to periplasm)
   Fe3+ [extracellular space] ⇌ Fe3+ [periplasm]
   Genes: WP_015046472.1 or WP_015047305.1 or WP_015048977.1

45. Formamide transport via diffusion extracellular to periplasm
   Formamide [extracellular space] ⇌ Formamide [periplasm]
   Genes: WP_015048977.1

46. Formate transport via diffusion (extracellular to periplasm)
   Formate [extracellular space] ⇌ Formate [periplasm]
   Genes: WP_015046472.1 or WP_015047305.1 or WP_015048977.1

47. L-fucose transport via diffusion (extracellular to periplasm)
   L-Fucose [extracellular space] ⇌ L-Fucose [periplasm]
   Genes: WP_015048977.1

48. Fumarate transport via diffusion (extracellular to periplasm)
   Fumarate [extracellular space] ⇌ Fumarate [periplasm]
   Genes: WP_015048977.1

49. Fusidic acid transport via diffusion (extracellular to periplasm)
   Fusidic acid [extracellular space] ⇌ Fusidic acid [periplasm]
   Genes: WP_015048977.1

50. Glycero-3-phosphocholine transport via diffusion (extracellular to periplasm)
   Sn-Glycero-3-phosphocholine [extracellular space] ⇌ Sn-Glycero-3-phosphocholine [periplasm]
   Genes: WP_015048977.1

51. Glycero-3-phosphoethanolamine transport via diffusion (extracellular to periplasm)
   Sn-Glycero-3-phosphoethanolamine [extracellular space] ⇌ Sn-Glycero-3-phosphoethanolamine [periplasm]
   Genes: WP_015048977.1

52. Glycerophoglycerol transport via diffusion (extracellular to periplasm)
   Glycerophosphoglycerol [extracellular space] ⇌ Glycerophosphoglycerol [periplasm]
   Genes: WP_015048977.1

53. Glycero-3-phospho-1-inositol transport via diffusion (extracellular to periplasm)
   Sn-Glycero-3-phospho-1-inositol [extracellular space] ⇌ Sn-Glycero-3-phospho-1-inositol [periplasm]
   Genes: WP_015048977.1

54. Glycerophosphserine transport via diffusion (extracellular to periplasm)
   Glycerophosphoserine [extracellular space] ⇌ Glycerophosphoserine [periplasm]
   Genes: WP_015048977.1

55. Beta D-galactose transport via diffusion (extracellular to periplasm)
   Beta D-Galactose [extracellular space] ⇌ Beta D-Galactose [periplasm]
   Genes: WP_015048977.1

56. D-galactonate transport via diffusion (extracellular to periplasm)
   D-Galactonate [extracellular space] ⇌ D-Galactonate [periplasm]
   Genes: WP_015048977.1

57. D-galactarte transport via diffusion (extracellular to periplasm)
   D-Galactarate [extracellular space] ⇌ D-Galactarate [periplasm]
   Genes: WP_015048977.1

58. D-galactose transport via diffusion (extracellular to periplasm)
   D-Galactose [extracellular space] ⇌ D-Galactose [periplasm]
   Genes: WP_015048977.1

59. D-galacturonate transport via diffusion (extracellular to periplasm)
   D-Galacturonate [extracellular space] ⇌ D-Galacturonate [periplasm]
   Genes: WP_015046472.1 or WP_015047305.1 or WP_015048977.1

60. D-gluconate transport via diffusion (extracellular to periplasm)
   D-Gluconate [extracellular space] ⇌ D-Gluconate [periplasm]
   Genes: WP_015048977.1

61. Glucose transport via diffusion (extracellular to periplasm)
   D-Glucose [extracellular space] ⇌ D-Glucose [periplasm]
   Genes: WP_015048977.1

62. D-glucuronat transport via diffusion (extracellular to periplasm)
   D-Glucuronate [extracellular space] ⇌ D-Glucuronate [periplasm]
   Genes: WP_015046472.1 or WP_015047305.1 or WP_015048977.1

63. L-glutamine transport via diffusion (extracellular to periplasm)
   L-Glutamine [extracellular space] ⇌ L-Glutamine [periplasm]
   Genes: WP_015048977.1

64. L-glutamate transport via diffusion (extracellular to periplasm)
   L-Glutamate [extracellular space] ⇌ L-Glutamate [periplasm]
   Genes: WP_015048977.1

65. Glycine betaine transport via diffusion (extracellular to periplasm)
   Glycine betaine [extracellular space] ⇌ Glycine betaine [periplasm]
   Genes: WP_015048977.1

66. Glycerol-2-phosphate transport via diffusion (extracellular to periplasm)
   Glycerol 2-phosphate [extracellular space] ⇌ Glycerol 2-phosphate [periplasm]
   Genes: WP_015048977.1

67. Glycerol-3-phosphate transport via diffusion (extracellular to periplasm)
   Glycerol 3-phosphate [extracellular space] ⇌ Glycerol 3-phosphate [periplasm]
   Genes: WP_015048977.1

68. D-glycerate transport via diffusion (extracellular to periplasm)
   (R)-Glycerate [extracellular space] ⇌ (R)-Glycerate [periplasm]
   Genes: WP_015048977.1

69. Glycolate transport via diffusion (extracellular to periplasm)
   Glycolate [extracellular space] ⇌ Glycolate [periplasm]
   Genes: WP_015048977.1

70. Glycerol transport via diffusion (extracellular to periplasm)
   Glycerol [extracellular space] ⇌ Glycerol [periplasm]
   Genes: WP_015046472.1 or WP_015047305.1 or WP_015048977.1

71. Glycine transport via diffusion (extracellular to periplasm)
   Glycine [extracellular space] ⇌ Glycine [periplasm]
   Genes: WP_015048977.1

72. Glutathione transport via diffusion (extracellular to periplasm)
   Reduced glutathione [extracellular space] ⇌ Reduced glutathione [periplasm]
   Genes: WP_015048977.1

73. Hydrogen peroxide transport via diffusion (external)
   Hydrogen peroxide [extracellular space] ⇌ Hydrogen peroxide [periplasm]
   Genes: WP_015048977.1

74. H2O transport via diffusion (extracellular to periplasm)
   H2O [extracellular space] ⇌ H2O [periplasm]
   Genes: WP_015046472.1 or WP_015047305.1 or WP_015048977.1 or WP_015049085.1 (can also be spontaneous)

75. H2s transport via diffusion (extracellular to periplasm)
   Hydrogen sulfide [extracellular space] ⇌ Hydrogen sulfide [periplasm]
   Genes: WP_015048977.1

76. Hydrogen transport via diffusion (extracellular to periplasm)
   H2 [extracellular space] ⇌ H2 [periplasm]
   Genes: WP_015046472.1 or WP_015047305.1 or WP_015048977.1

77. 3-hydroxycinnamic acid transport via diffusion (extracellular to periplasm)
   3-hydroxycinnamic acid [extracellular space] ⇌ 3-hydroxycinnamic acid [periplasm]
   Genes: WP_015048977.1

78. L-histidine transport via diffusion (extracellular to periplasm)
   L-Histidine [extracellular space] ⇌ L-Histidine [periplasm]
   Genes: WP_015048977.1

79. L-homoserine transport via diffusion (extracellular to periplasm)
   L-Homoserine [extracellular space] ⇌ L-Homoserine [periplasm]
   Genes: WP_015048977.1

80. Proton transport via diffusion (extracellular to periplasm)
   H+ [extracellular space] ⇌ H+ [periplasm]
   Genes: WP_015046472.1 or WP_015047305.1 or WP_015048977.1

81. Hexanoate transport via diffusion (extracellular to periplasm)
   Hexanoate (n-C6:0) [extracellular space] ⇌ Hexanoate (n-C6:0) [periplasm]
   Genes: WP_015048977.1

82. Hypoxanthine transport via diffusion (extracellular to periplasm)
   Hypoxanthine [extracellular space] ⇌ Hypoxanthine [periplasm]
   Genes: WP_015046472.1 or WP_015047305.1 or WP_015048977.1

83. L-isoleucine transport via diffusion (extracellular to periplasm)
   L-Isoleucine [extracellular space] ⇌ L-Isoleucine [periplasm]
   Genes: WP_015046472.1 or WP_015047305.1 or WP_015048977.1

84. Indole transport via diffusion (extracellular to periplasm)
   Indole [extracellular space] ⇌ Indole [periplasm]
   Genes: WP_015048977.1

85. Inositol transport via diffusion (extracellular to periplasm)
   Myo-Inositol [extracellular space] ⇌ Myo-Inositol [periplasm]
   Genes: WP_015048977.1

86. Potassium transport via diffusion (extracellular to periplasm)
   Potassium [extracellular space] ⇌ Potassium [periplasm]
   Genes: WP_015046472.1 or WP_015047305.1 or WP_015048977.1

87. L-alanyl-L-glutamate transport via diffusion (extracellular to periplasm)
   L-alanine-L-glutamate [extracellular space] ⇌ L-alanine-L-glutamate [periplasm]
   Genes: WP_015048977.1

88. Lactose transport via diffusion (extracellular to periplasm)
   Lactose [extracellular space] ⇌ Lactose [periplasm]
   Genes: WP_015048977.1

89. L-leucine transport via diffusion (extracellular to periplasm)
   L-Leucine [extracellular space] ⇌ L-Leucine [periplasm]
   Genes: WP_015046472.1 or WP_015047305.1 or WP_015048977.1

90. L-lactate transport via diffusion (extracellular to periplasm)
   L-Lactate [extracellular space] ⇌ L-Lactate [periplasm]
   Genes: WP_015048977.1

91. L-lysine transport via diffusion (extracellular to periplasm)
   L-Lysine [extracellular space] ⇌ L-Lysine [periplasm]
   Genes: WP_015046472.1 or WP_015047305.1 or WP_015048977.1

92. Malate transport via diffusion (extracellular to periplasm)
   L-Malate [extracellular space] ⇌ L-Malate [periplasm]
   Genes: WP_015048977.1

93. Melibiose transport via diffusion (extracellular to periplasm)
   Melibiose [extracellular space] ⇌ Melibiose [periplasm]
   Genes: WP_015048977.1

94. Methanol transport via diffusion (extracellular to periplasm)
   Methanol [extracellular space] ⇌ Methanol [periplasm]
   Genes: WP_015046472.1 or WP_015047305.1 or WP_015048977.1

95. Magnesium (Mg+2) transport via diffusion (extracellular to periplasm)
   Magnesium [extracellular space] ⇌ Magnesium [periplasm]
   Genes: WP_015046472.1 or WP_015047305.1 or WP_015048977.1

96. Minocycline transport via diffusion (extracellular to periplasm)
   Minocycline [extracellular space] ⇌ Minocycline [periplasm]
   Genes: WP_015048977.1

97. Manganese (Mn+2) transport via diffusion (extracellular to periplasm)
   Mn2+ [extracellular space] ⇌ Mn2+ [periplasm]
   Genes: WP_015046472.1 or WP_015047305.1 or WP_015048977.1

98. Molybdate transport via diffusion (extracellular to periplasm)
   Molybdate [extracellular space] ⇌ Molybdate [periplasm]
   Genes: WP_015046472.1 or WP_015047305.1 or WP_015048977.1

99. Nitrious oxide transport via diffusion (extracellular to periplasm)
   Nitrous oxide [extracellular space] ⇌ Nitrous oxide [periplasm]
   Genes: WP_015048977.1

100. Nicotinic acid transport via diffusion (extracellular to periplasm)
   Nicotinate [extracellular space] ⇌ Nicotinate [periplasm]
   Genes: WP_015048977.1

101. Sodium transport via diffusion (extracellular to periplasm)
   Sodium [extracellular space] ⇌ Sodium [periplasm]
   Genes: WP_015046472.1 or WP_015047305.1 or WP_015048977.1

102. Ammonia transport via diffusion (extracellular to periplasm)
   Ammonium [extracellular space] ⇌ Ammonium [periplasm]
   Genes: WP_015046472.1 or WP_015047305.1 or WP_015048977.1 (can also be spontaneous)

103. Nickel transport via diffusion (extracellular to periplasm)
   Nickel [extracellular space] ⇌ Nickel [periplasm]
   Genes: WP_015046472.1 or WP_015047305.1 or WP_015048977.1

104. NMN transport via diffusion (extracellular to periplasm)
   NMN [extracellular space] ⇌ NMN [periplasm]
   Genes: WP_015048977.1

105. Nitrite transport via diffusion (extracellular to periplasm)
   Nitrite [extracellular space] ⇌ Nitrite [periplasm]
   Genes: WP_015046472.1 or WP_015047305.1 or WP_015048977.1

106. Nitrate transport via diffusion (extracellular to periplasm)
   Nitrate [extracellular space] ⇌ Nitrate [periplasm]
   Genes: WP_015046472.1 or WP_015047305.1 or WP_015048977.1

107. Nitric oxide transport via diffusion (extracellular to periplasm)
   Nitric oxide [extracellular space] ⇌ Nitric oxide [periplasm]
   Genes: WP_015048977.1

108. Oxygen transport via diffusion (extracellular to periplasm)
   O2 [extracellular space] ⇌ O2 [periplasm]
   Genes: WP_015048977.1

109. Octanoate transport via diffusion (extracellular to periplasm)
   Octanoate (n-C8:0) [extracellular space] ⇌ Octanoate (n-C8:0) [periplasm]
   Genes: WP_015048977.1

110. Ornithine transport via diffusion (extracellular to periplasm)
   Ornithine [extracellular space] ⇌ Ornithine [periplasm]
   Genes: WP_015048977.1

111. Phenethylacetaldehyde transport via diffusion (extracellular to periplasm)
   Phenylacetaldehyde [extracellular space] ⇌ Phenylacetaldehyde [periplasm]
   Genes: WP_015048977.1

112. Phosphate transport via diffusion (extracellular to periplasm)
   Phosphate [extracellular space] ⇌ Phosphate [periplasm]
   Genes: WP_015046472.1 or WP_015047305.1 or WP_015048977.1

113. Pantothenate transport via diffusion (extracellular to periplasm)
   (R)-Pantothenate [extracellular space] ⇌ (R)-Pantothenate [periplasm]
   Genes: WP_015048977.1

114. Propionate transport via diffusion
   Propionate (n-C3:0) [extracellular space] ⇌ Propionate (n-C3:0) [periplasm]
   Genes: WP_015046472.1 or WP_015047305.1 or WP_015048977.1

115. Phosphonate transport via diffusion (extracellular to periplasm)
   Phosphonate [extracellular space] ⇌ Phosphonate [periplasm]
   Genes: WP_015048977.1

116. L-Prolinylglycine transport via diffusion (extracellular to periplasm)
   L-Prolinylglycine [extracellular space] ⇌ L-Prolinylglycine [periplasm]
   Genes: WP_015048977.1

117. L-proline transport via diffusion (extracellular to periplasm)
   L-Proline [extracellular space] ⇌ L-Proline [periplasm]
   Genes: WP_015048977.1

118. Putrescine transport via diffusion (extracellular to periplasm)
   Putrescine [extracellular space] ⇌ Putrescine [periplasm]
   Genes: WP_015048977.1

119. Pyruvate transport via diffusion (extracellular to periplasm)
   Pyruvate [extracellular space] ⇌ Pyruvate [periplasm]
   Genes: WP_015046472.1 or WP_015047305.1 or WP_015048977.1

120. Quinate transport via diffusion (extracellular to periplasm)
   Quinate [extracellular space] ⇌ Quinate [periplasm]
   Genes: WP_015048977.1

121. L-serine transport via diffusion (extracellular to periplasm)
   L-Serine [extracellular space] ⇌ L-Serine [periplasm]
   Genes: WP_015048977.1

122. Sulfite transport via diffusion (extracellular to periplasm)
   Sulfite [extracellular space] ⇌ Sulfite [periplasm]
   Genes: WP_015046472.1 or WP_015047305.1 or WP_015048977.1

123. Sulfate transport via diffusion (extracellular to periplasm)
   Sulfate [extracellular space] ⇌ Sulfate [periplasm]
   Genes: WP_015046472.1 or WP_015047305.1 or WP_015048977.1

124. Succinate transport via diffusion (extracellular to periplasm)
   Succinate [extracellular space] ⇌ Succinate [periplasm]
   Genes: WP_015048977.1

125. Sucrose transport transport via diffusion (extracellular to periplasm)
   Sucrose [extracellular space] ⇌ Sucrose [periplasm]
   Genes: WP_015048977.1

126. Sucrose transport via permease
   Sucrose [periplasm] → Sucrose [cytosol]

127. D-tartrate transport via diffusion (extracellular to periplasm)
   D-tartrate [extracellular space] ⇌ D-tartrate [periplasm]
   Genes: WP_015048977.1

128. Taurine transport via diffusion (extracellular to periplasm)
   Taurine [extracellular space] ⇌ Taurine [periplasm]
   Genes: WP_015046472.1 or WP_015047305.1 or WP_015048977.1

129. Thiocyanate transport via diffusion (extracellular to periplasm)
   Thiocyanate [extracellular space] ⇌ Thiocyanate [periplasm]
   Genes: WP_015048977.1

130. Tetrathionate transport via diffusion extracellular to periplasm
   Tetrathionate [extracellular space] ⇌ Tetrathionate [periplasm]
   Genes: WP_015048977.1

131. Thymidine transport via diffusion (extracellular to periplasm)
   Thymidine [extracellular space] ⇌ Thymidine [periplasm]
   Genes: WP_015048977.1

132. L-threonine transport via diffusion (extracellular to periplasm)
   L-Threonine [extracellular space] ⇌ L-Threonine [periplasm]
   Genes: WP_015048977.1

133. Trimethylamine N-oxide transport via diffusion (extracellular to periplasm)
   Trimethylamine N-oxide [extracellular space] ⇌ Trimethylamine N-oxide [periplasm]
   Genes: WP_015048977.1

134. Trimethylamine transport via diffusion (extracellular to periplasm)
   Trimethylamine [extracellular space] ⇌ Trimethylamine [periplasm]
   Genes: WP_015048977.1

135. Trehalose transport via diffusion (extracellular to periplasm)
   Trehalose [extracellular space] ⇌ Trehalose [periplasm]
   Genes: WP_015048977.1

136. Thiosulfate transport via diffusion (extracellular to periplasm)
   Thiosulfate [extracellular space] ⇌ Thiosulfate [periplasm]
   Genes: WP_015046472.1 or WP_015047305.1 or WP_015048977.1

137. Tetracycline transport via diffusion (extracellular to periplasm)
   Tetracycline [extracellular space] ⇌ Tetracycline [periplasm]
   Genes: WP_015048977.1

138. L-tyrosine transport via diffusion (extracellular to periplasm)
   L-Tyrosine [extracellular space] ⇌ L-Tyrosine [periplasm]
   Genes: WP_015048977.1

139. Urea transport via diffusion (extracellular to periplasm)
   Urea [extracellular space] ⇌ Urea [periplasm]
   Genes: WP_015048977.1

140. Xanthine transport via diffusion (extracellular to periplasm)
   Xanthine [extracellular space] ⇌ Xanthine [periplasm]
   Genes: WP_015048977.1

141. Xanthosine transport via diffusion (extracellular to periplasm)
   Xanthosine [extracellular space] ⇌ Xanthosine [periplasm]
   Genes: WP_015048977.1

142. D-xylose transport via diffusion (extracellular to periplasm)
   D-Xylose [extracellular space] ⇌ D-Xylose [periplasm]
   Genes: WP_015048977.1

143. Zinc (Zn+2) transport via diffusion (extracellular to periplasm)
   Zinc [extracellular space] ⇌ Zinc [periplasm]
   Genes: WP_015046472.1 or WP_015047305.1 or WP_015048977.1

Genes: WP_015048977.1, WP_015046472.1, WP_015047305.1, WP_015049085.1